Teichoic acid biosynthesis in Gracilibacillus oryzae

Class: Cell wall biogenesis. Proteins placed by automatic annotation (unreviewed entries).

Member: N-acetylglucosaminyldiphosphoundecaprenol N-acetyl-beta-D-mannosaminyltransferase (EC 2.4.1.187). Genes: F9U64_06900 (A0A7C8GV99)
  UDP-N-acetyl-alpha-D-mannosamine + N-acetyl-alpha-D-glucosaminyl-di-trans,octa-cis-undecaprenyl diphosphate = N-acetyl-beta-D-mannosaminyl-(1->4)-N-acetyl-alpha-D-glucosaminyl di-trans,octa-cis-undecaprenyl diphosphate + UDP + H(+) [RHEA:16053]
